Organism: Notoacmeibacter marinus. Proteins placed by automatic annotation (unreviewed entries).

Member: fructose-bisphosphate aldolase (EC 4.1.2.13). Genes: B7H23_09190 (A0A231UWI5)
  beta-D-fructose 1,6-bisphosphate = D-glyceraldehyde 3-phosphate + dihydroxyacetone phosphate [RHEA:14729]
Other members. Genes: B7H23_10875 (A0A231UXK5)

Pathway: Calvin cycle (carbohydrate biosynthesis) in Notoacmeibacter marinus.
